Clusters of the STRING functional association network
Organism: Acinetobacter gerneri

Histidine biosynthesis: hisF; hisA; hisH; hisB; hisC; hisD-2; hisI
Mixed, incl. D-isomer specific 2-hydroxyacid dehydrogenase, catalytic domain, and Phosphoglycolate phosphatase-like, domain 2: F960_03597; F960_03613; F960_03614; F960_03615; F960_03616; F960_03621; serC; F960_02011; F960_03123; F960_03764; F960_03569; F960_00536
L-threonine transmembrane transporter activity, and L-serine biosynthetic process: F960_03613; F960_03614; F960_03615; F960_03616; F960_03621; serC
Phosphoglycolate phosphatase-like, domain 2, and D-isomer specific 2-hydroxyacid dehydrogenase, catalytic domain: F960_03597; F960_02011; F960_03123; F960_03764; F960_03569; F960_00536
Mixed, incl. Pseudouridine synthase, RsuA/RluB/E/F, and Transposition: F960_04316; F960_01747; F960_01130; lspA; F960_01127; F960_01126; rlmL; F960_02337; F960_02336; F960_02928; cmk; F960_01522; F960_01523; gltS; der; smc; F960_03378; F960_03377; F960_03376
Mixed, incl. Pseudouridine synthase, RsuA/RluB/E/F, and Transposition: F960_01747; rlmL; F960_02337; F960_02336; cmk; F960_01522; F960_01523; der; smc; F960_03378; F960_03377; F960_03376
Mixed, incl. Chromosome partition, and Bacterial chemotaxis: cmk; der; smc; F960_03378; F960_03377; F960_03376
Mixed, incl. Amino-acid transport, and Cytidylyltransferase-like: F960_04316; F960_01130; lspA; F960_01127; F960_01126; F960_02928; gltS
Mixed, incl. Isoprenoid biosynthetic process, and Thiamine metabolic process: ispF; F960_01465; thiM; F960_03037; thiL; F960_02010; ispE; F960_01778; thiE; F960_03140; thiG; dxr; thiC; F960_01569; ispD; F960_00715; F960_00747; dxs; ispG; F960_03535; F960_03537; orn; rsgA; F960_03540; F960_03541; F960_02699; F960_02698; ispH; F960_03701
Mixed, incl. Thiamine metabolic process, and Glutaredoxin: thiM; thiL; F960_02010; F960_01778; thiE; F960_03140; thiG; thiC; F960_01569; F960_03535; F960_03537; orn; rsgA; F960_03540; F960_03541; F960_03701
Thiamine diphosphate metabolic process, and NUDIX domain: F960_01778; F960_03140; thiG; thiC; F960_01569
Mixed, incl. Glutaredoxin, and 3-5-exoribonuclease activity: thiL; orn; rsgA; F960_03540; F960_03541
Isoprenoid biosynthetic process: ispF; ispE; dxr; ispD; F960_00715; F960_00747; dxs; ispG; F960_02699; F960_02698; ispH
Isopentenyl diphosphate metabolic process: ispF; ispE; ispD; ispG; ispH
Mixed, incl. Thioredoxin-like superfamily, and Reactive oxygen species metabolic process: F960_00065; F960_00066; F960_00067; F960_00068; F960_03096; F960_03175; msrB; F960_04199; F960_01790; F960_01859; F960_02026; F960_01370; F960_03033; dsbB; gshA; F960_04227; fur; F960_04147; F960_03609; F960_01798; F960_00221; F960_03334; F960_02190; F960_01770; F960_01754; gshB; F960_03144; F960_03156; F960_02344; F960_02343; F960_00775; pepA; F960_01601; F960_01600; F960_01009; F960_00972; msbA; F960_00391; F960_00390; F960_00389; katG; F960_02671; F960_02670; F960_02669; F960_03449; F960_03448; F960_03447; F960_03446; F960_03428; F960_00932; F960_00931; F960_00930; F960_00929; F960_00890; F960_00889; F960_03691; msrA; F960_02446; F960_02410
Mixed, incl. Oxidoreductase activity, acting on a sulfur group of donors, and Reactive oxygen species metabolic process: F960_00065; F960_00066; F960_00067; F960_00068; msrB; F960_01790; F960_01859; F960_02026; F960_01370; dsbB; F960_04227; fur; F960_04147; F960_03609; F960_01798; F960_00221; F960_03334; F960_01770; F960_03156; F960_02344; F960_02343; F960_00775; F960_01601; F960_01600; msbA; F960_00391; F960_00390; F960_00389; katG; F960_02671; F960_02670; F960_02669; F960_03428; F960_03691; msrA; F960_02446
Mixed, incl. Reactive oxygen species metabolic process, and Oxidoreductase activity, acting on a sulfur group of donors, NAD(P) as acceptor: F960_01790; F960_01859; F960_02026; F960_04227; fur; F960_04147; F960_03609; F960_01798; F960_03334; F960_01770; F960_00775; F960_01601; F960_01600; msbA; katG; F960_03428; F960_03691; F960_02446
Oxidoreductase activity, acting on a sulfur group of donors, NAD(P) as acceptor, and Thioredoxin: F960_01790; F960_01859; F960_02026; fur; F960_01798; F960_03334; F960_01601; F960_01600; F960_03428; F960_03691
Peroxiredoxin, C-terminal, and Pyridine nucleotide-disulphide oxidoreductase, class-II, active site: F960_02026; F960_01798; F960_03334; F960_03428; F960_03691
Reactive oxygen species metabolic process: F960_04227; F960_03609; F960_01770; katG; F960_02446
Mixed, incl. Thioredoxin-like fold, and Oxidoreductase activity, acting on a sulfur group of donors: F960_00065; F960_00066; F960_00067; F960_00068; msrB; F960_01370; dsbB; F960_00221; F960_03156; F960_00391; F960_00390; F960_00389; F960_02671; F960_02670; F960_02669; msrA
Mixed, incl. Thioredoxin-like domain, and Oxidoreductase activity, acting on a sulfur group of donors, disulfide as acceptor: msrB; F960_01370; dsbB; F960_00221; F960_00391; F960_00390; F960_00389; F960_02671; F960_02670; F960_02669; msrA
Oxidoreductase activity, acting on a sulfur group of donors, disulfide as acceptor, and Cytochrome complex assembly: msrB; F960_02671; F960_02670; F960_02669; msrA
HTH ArsR-type DNA-binding domain, and Pyridine nucleotide-disulphide oxidoreductase: F960_00065; F960_00066; F960_00067; F960_00068; F960_03156
Glutathione metabolism, and Regulation of catabolic process: F960_03096; F960_03175; F960_04199; F960_03033; gshA; F960_02190; F960_01754; gshB; F960_03144; pepA; F960_01009; F960_00972; F960_00932; F960_00931; F960_00930; F960_00929; F960_00890; F960_00889; F960_02410
Glutathione metabolism: F960_03096; F960_03175; F960_04199; F960_03033; gshA; F960_02190; F960_01754; gshB; F960_03144; pepA; F960_01009; F960_00972; F960_02410
Glutathione peroxidase, and Glutathione transferase activity: F960_03175; F960_04199; F960_01754; F960_03144; F960_00972
Glutathione biosynthetic process, and Aminopeptidase: F960_03096; F960_03033; gshA; gshB; pepA
Mixed, incl. tRNA threonylcarbamoyladenosine modification, and NUDIX domain: rsmJ; uppP-2; F960_01994; F960_01993; F960_01992; F960_01991; tsaD; F960_03119; F960_01518; F960_03374; F960_03373; F960_03372; F960_03371; F960_03370
tRNA threonylcarbamoyladenosine modification, and Undecaprenyl-diphosphatase UppP: rsmJ; uppP-2; F960_01994; tsaD; F960_01518
Mixed, incl. Telomere recombination: F960_03374; F960_03373; F960_03372; F960_03371; F960_03370
Mixed, incl. DUS-like, FMN-binding domain, and Positive regulation of transport: dusB; F960_01862; F960_03080; F960_03079; prmA; F960_03077; F960_02541; F960_02542; F960_02543; F960_00406; rsmC; F960_00403; mscL; F960_00401; F960_00400; F960_00399; dusC; F960_00455; dusA
Mixed, incl. DUS-like, FMN-binding domain, and HAD-superfamily hydrolase, subfamily IB, SerB1-like: dusB; F960_01862; F960_03080; F960_03079; prmA; F960_03077; F960_02541; F960_02542; F960_02543; dusC; F960_00455; dusA
Mixed, incl. DUS-like, FMN-binding domain, and DNA packaging complex: dusB; F960_01862; F960_03080; F960_03079; prmA; F960_03077; dusC
Mixed, incl. Positive regulation of transport, and Methyltransferase small domain: F960_00406; rsmC; F960_00403; mscL; F960_00401; F960_00400; F960_00399
Mixed, incl. Peptidase S11, D-alanyl-D-alanine carboxypeptidase A, and Peptidase family S66: F960_01690; F960_01753; F960_01752; F960_01751; F960_01750; F960_01749; F960_03804; F960_02716; F960_03670; F960_03671; F960_00449; F960_00448
Peptidase S11, D-alanyl-D-alanine carboxypeptidase A, and Peptidase family S66: F960_01690; F960_01750; F960_03804; F960_02716; F960_00449; F960_00448
Mixed, incl. Dyp-type peroxidase, and UvrB, interaction domain: F960_02858; mfd; F960_02860; F960_02861; F960_02862; F960_02863; F960_02864
Mixed, incl. Tetrapyrrole biosynthetic process, and Regulation of response to stimulus: cobT; F960_02787; cobS; F960_02020; F960_02022; F960_02050; F960_02060; hemA; F960_02161; F960_02162; hemL; hemE; F960_00675; F960_03766; F960_03767; F960_03768; F960_03769; F960_03770; F960_03771; F960_03772; F960_03773; hemC; F960_03775; F960_03776; F960_03778; F960_02789; F960_02790; cysG; hemF; F960_04001; F960_04002; F960_04003; F960_04006; hemH; F960_04089; gltX; F960_04093; F960_03458; F960_00915; F960_00914; F960_00913; F960_00912
Mixed, incl. Tetrapyrrole biosynthetic process, and Positive regulation of locomotion: cobT; F960_02787; cobS; F960_02020; F960_02060; hemA; hemL; hemE; F960_00675; F960_03766; F960_03767; F960_03768; F960_03769; F960_03770; F960_03771; F960_03772; F960_03773; hemC; F960_03775; F960_03776; F960_03778; F960_02789; F960_02790; cysG; hemF; hemH; gltX; F960_03458; F960_00915; F960_00914; F960_00913; F960_00912
